brassinolide biosynthesis I in Hypericibacter adhaerens
Subsystem of Hypericibacter-adhaerens (paromita98/RECONSTRUCTION-OF-GENOME-SCALE-METABOLIC-MODEL), a genome-scale metabolic model of Hypericibacter adhaerens. It holds 4 reactions.

1. 3beta-hydroxycholanate 3-dehydrogenase (NAD+) forming isoLCA (rxn41954_c0), EC 1.1.1.391
   NAD + Isolithocholate <=> H+ + NADH + 3-Oxo-5beta-cholanate  (cytosol)

2. 3beta-hydroxycholanate 3-dehydrogenase (NADP+) forming isoLCA (rxn42689_c0), EC 1.1.1.393
   NADP + Isolithocholate <=> H+ + NADPH + 3-Oxo-5beta-cholanate  (cytosol)

3. 3beta-hydroxycholanate 3-dehydrogenase (NAD+) forming isoDCA (rxn42927_c0), EC 1.1.1.391
   NAD + 3beta,12alpha-dihydroxy-5beta-cholan-24-oate <=> H+ + NADH + (5beta,12alpha)-12-hydroxy-3-oxocholan-24-oate  (cytosol)

4. 3beta-hydroxycholanate 3-dehydrogenase (NADP+) forming isoDCA (rxn48035_c0), EC 1.1.1.393
   NADP + 3beta,12alpha-dihydroxy-5beta-cholan-24-oate <=> H+ + NADPH + (5beta,12alpha)-12-hydroxy-3-oxocholan-24-oate  (cytosol)